Organism: Oryza alta
Source: MapMan bin assignment (PLAZA 5.0)

Genes assigned to this bin (13):
GWHGAZTO005010 GWHGAZTO005291 GWHGAZTO027080 GWHGAZTO033189 GWHGAZTO040762 GWHGAZTO042236 GWHGAZTO053700 GWHGAZTO053701 GWHGAZTO057329 GWHGAZTO057639 GWHGAZTO076959 GWHGAZTO082232 GWHGAZTO089900

MapMan bin: Chromatin organisation > post-translational histone modification > histone phosphorylation > protein kinase (MLK)
Identifier: 12.3.5.2
Parent bin: Chromatin organisation > post-translational histone modification > histone phosphorylation
